Nitrate reduction (denitrification) in Sinorhizobium terangae

Class: Nitrogen metabolism. Proteins placed by automatic annotation (unreviewed entries).

Sub-pathway: dinitrogen from nitrate
Step 2 of 4: nitrite reductase (NO-forming) (EC 1.7.2.1). Genes: nirK (GHK62_15145, A0A6N7LFR7)
  nitric oxide + Fe(III)-[cytochrome c] + H2O = Fe(II)-[cytochrome c] + nitrite + 2 H(+) [RHEA:15233]
